Carbamoyl phosphate degradation in Secundilactobacillus silagincola

Class: Metabolic intermediate metabolism. Proteins placed by automatic annotation (unreviewed entries).

Sub-pathway: CO(2) and NH(3) from carbamoyl phosphate
Step 1 of 1: carbamate kinase (EC 2.7.2.2). Genes: arcC_1 (IWT5_00093, A0A1Z5IZV5), arcC_2 (IWT5_01566, A0A1Z5J3X4)
  hydrogencarbonate + NH4(+) + ATP = carbamoyl phosphate + ADP + H2O + H(+) [RHEA:10152]
